A KEGG organism pathway
Organism: Fusarium verticillioides (Eukaryotes > Fungi > Ascomycetes > Sordariomycetes)
Derived from the reference map by orthology, which does not show that the pathway is active here.

[Reactions]
* 1-Phosphatidyl-D-myo-inositol => (GlcNAc)1 (Ino-P)1. UDP-N-acetyl-D-glucosamine + 1-Phosphatidyl-D-myo-inositol <=> UDP + G00143 (R05916, EC 2.4.1.198). Catalysed by phosphatidylinositol N-acetylglucosaminyltransferase subunit A: FVEG_00580.

[Other genes on the map]
* FVEG_02240: phosphatidylinositol glycan, class

Name of this pathway: Glycosylphosphatidylinositol (GPI)-anchor biosynthesis - Fusarium verticillioides
KEGG pathway fvr00563
Class: Metabolism > Glycan biosynthesis and metabolism
